Organism: Pseudovibrio axinellae. Proteins placed by automatic annotation (unreviewed entries).

Sub-pathway: (S)-tetrahydrodipicolinate from L-aspartate
Step 1 of 4: aspartate kinase (EC 2.7.2.4). Genes: lysC (PsAD2_03437, A0A165WII3)
  L-aspartate + ATP = 4-phospho-L-aspartate + ADP [RHEA:23776]
Step 2 of 4: aspartate-semialdehyde dehydrogenase (EC 1.2.1.11). Genes: asd2 (PsAD2_01134, A0A166A5Q2)
  L-aspartate 4-semialdehyde + phosphate + NADP(+) = 4-phospho-L-aspartate + NADPH + H(+) [RHEA:24284]
Step 3 of 4: 4-hydroxy-tetrahydrodipicolinate synthase (EC 4.3.3.7). Genes: dapA_2 (PsAD2_03397, A0A165WQ03)
  L-aspartate 4-semialdehyde + pyruvate = (2S,4S)-4-hydroxy-2,3,4,5-tetrahydrodipicolinate + H2O + H(+) [RHEA:34171]
Step 4 of 4: 4-hydroxy-tetrahydrodipicolinate reductase (EC 1.17.1.8). Genes: dapB (PsAD2_01886, A0A161V4C4)
  (S)-2,3,4,5-tetrahydrodipicolinate + NADP(+) + H2O = (2S,4S)-4-hydroxy-2,3,4,5-tetrahydrodipicolinate + NADPH + H(+) [RHEA:35331]
  (S)-2,3,4,5-tetrahydrodipicolinate + NAD(+) + H2O = (2S,4S)-4-hydroxy-2,3,4,5-tetrahydrodipicolinate + NADH + H(+) [RHEA:35323]

Sub-pathway: LL-2,6-diaminopimelate from (S)-tetrahydrodipicolinate (succinylase route)
Step 1 of 3: 2,3,4,5-tetrahydropyridine-2,6-dicarboxylate N-succinyltransferase (EC 2.3.1.117). Genes: dapD (PsAD2_01481, A0A165ZQY7)
  (S)-2,3,4,5-tetrahydrodipicolinate + succinyl-CoA + H2O = (S)-2-succinylamino-6-oxoheptanedioate + CoA [RHEA:17325]
Step 3 of 3: succinyl-diaminopimelate desuccinylase (EC 3.5.1.18). Genes: dapE_3 (PsAD2_03104, A0A165XCE4), dapE_1 (PsAD2_00033, A0A166B897)
  N-succinyl-(2S,6S)-2,6-diaminopimelate + H2O = (2S,6S)-2,6-diaminopimelate + succinate [RHEA:22608]

Sub-pathway: DL-2,6-diaminopimelate from LL-2,6-diaminopimelate
Step 1 of 1: diaminopimelate epimerase (EC 5.1.1.7). Genes: dapF (PsAD2_01905, A0A165Z9B0)
  (2S,6S)-2,6-diaminopimelate = meso-2,6-diaminopimelate [RHEA:15393]

Sub-pathway: L-lysine from DL-2,6-diaminopimelate
Step 1 of 1: diaminopimelate decarboxylase (EC 4.1.1.20). Genes: lysA (PsAD2_01617, A0A165ZPU4)
  meso-2,6-diaminopimelate + H(+) = L-lysine + CO2 [RHEA:15101]

Pathway: L-lysine biosynthesis via DAP pathway (amino-acid biosynthesis) in Pseudovibrio axinellae.
